One subsystem of EMBL GEMs Desulfitobacterium dehalogenans ATCC 51507, a genome-scale metabolic model of Desulfitobacterium dehalogenans ATCC 51507: 67 reactions and 88 genes.
The model file names no subsystems; reactions are grouped by the subsystem or pathway that their identifiers have in BiGG, VMH, KEGG or MetaCyc, so a group may be only a fragment of its pathway.

1. 2 Phosphoglycolate transport inout via proton symport
   H+ [extracellular space] + 2-Phosphoglycolate [extracellular space] <=> 2-Phosphoglycolate [cytosol] + H+ [cytosol]

2. Acetoin transport via ABC system
   ATP [cytosol] + H2O [cytosol] + R Acetoin [extracellular space] => ADP [cytosol] + H+ [cytosol] + Phosphate [cytosol] + R Acetoin [cytosol]

3. Agmatine/putrescine antiporter (periplasm)
   Putrescine [cytosol] + Agmatine [periplasm] <=> Agmatine [cytosol] + Putrescine [periplasm]
   Genes: WP_014793179.1

4. L-alanine transport via ABC system
   ATP [cytosol] + H2O [cytosol] + L-Alanine [extracellular space] => ADP [cytosol] + L-Alanine [cytosol] + H+ [cytosol] + Phosphate [cytosol]
   Genes: WP_014795195.1 and WP_014795947.1 and WP_014795948.1 and WP_014795949.1 and WP_014795950.1

5. L aspartate reversible transport via proton symport
   L-Aspartate [extracellular space] + H+ [extracellular space] <=> L-Aspartate [cytosol] + H+ [cytosol]
   Genes: WP_014792647.1

6. Calcium efflux  via ABC system, EC 3.6.3, 3.6.3.8
   ATP [cytosol] + Calcium [cytosol] + H2O [cytosol] => ADP [cytosol] + H+ [cytosol] + Phosphate [cytosol] + Calcium [extracellular space]
   Genes: WP_014795118.1

7. Cadmium transport out via ABC system, EC 3.6.3.46
   ATP [cytosol] + Cadmium [cytosol] + H2O [cytosol] => ADP [cytosol] + H+ [cytosol] + Phosphate [cytosol] + Cadmium [extracellular space]
   Genes: WP_014792738.1 or WP_014793718.1

8. Choline sulfate transport in via ABC system
   ATP [cytosol] + H2O [cytosol] + Choline sulfate [extracellular space] => ADP [cytosol] + H+ [cytosol] + Phosphate [cytosol] + Choline sulfate [cytosol]

9. Citrate transport in via Ni complex
   Citrate [extracellular space] + H+ [extracellular space] + Nickel [extracellular space] => Citrate [cytosol] + H+ [cytosol] + Nickel [cytosol]

10. Cobalt transport via ABC system
   ATP [cytosol] + H2O [cytosol] + Co2+ [extracellular space] => ADP [cytosol] + Co2+ [cytosol] + H+ [cytosol] + Phosphate [cytosol]
   Genes: WP_014793950.1 and WP_014793951.1 and WP_014793952.1

11. Chromate transport out via proton antiport
   H+ [extracellular space] + Chromate [cytosol] => H+ [cytosol] + Chromate [extracellular space]
   Genes: WP_014794123.1 or WP_028305541.1

12. Copper export via ATPase, EC 3.6.3.4
   ATP [cytosol] + Cu2+ [cytosol] + H2O [cytosol] => ADP [cytosol] + H+ [cytosol] + Phosphate [cytosol] + Cu2+ [extracellular space]
   Genes: WP_014793718.1

13. L cystine transport via ABC system
   ATP [cytosol] + H2O [cytosol] + L-Cystathionine [extracellular space] => ADP [cytosol] + L-Cystathionine [cytosol] + H+ [cytosol] + Phosphate [cytosol]

14. D-alanine transport via proton symport
   D-Alanine [extracellular space] + H+ [extracellular space] <=> D-Alanine [cytosol] + H+ [cytosol]
   Genes: WP_014793817.1 or WP_014795908.1

15. Dipeptide transport via ABC system  cgly
   ATP [cytosol] + H2O [cytosol] + Cys-Gly [extracellular space] => ADP [cytosol] + Cys-Gly [cytosol] + H+ [cytosol] + Phosphate [cytosol]
   Genes: WP_014794298.1 and WP_014794300.1 and WP_014794301.1 and WP_014794302.1

16. D-serine transport via proton symport
   H+ [extracellular space] + D-Serine [extracellular space] <=> H+ [cytosol] + D-Serine [cytosol]
   Genes: WP_014793817.1 or WP_014795908.1

17. Iron (II) transport via ABC system
   ATP [cytosol] + H2O [cytosol] + Fe2+ [extracellular space] => ADP [cytosol] + Fe2+ [cytosol] + H+ [cytosol] + Phosphate [cytosol]
   Genes: WP_014792273.1 or WP_014795387.1 or WP_014795453.1 or (WP_014794678.1 and WP_014794679.1)

18. Iron (III) transport via ABC system, EC 3.6.3.30
   ATP [cytosol] + H2O [cytosol] + Fe3+ [extracellular space] => ADP [cytosol] + Fe3+ [cytosol] + H+ [cytosol] + Phosphate [cytosol]
   Genes: (WP_014792305.1 and WP_014792306.1 and WP_083838532.1) or (WP_014793342.1 and WP_014794511.1 and WP_014795377.1) or (WP_014793342.1 and WP_014795375.1 and WP_014795377.1) or (WP_014794511.1 and WP_014795373.1 and WP_014795377.1) or (WP_014794511.1 and WP_014795376.1 and WP_014795377.1) or (WP_014795373.1 and WP_014795375.1 and WP_014795377.1) or (WP_014795375.1 and WP_014795376.1 and WP_014795377.1)

19. Formate transport in via proton symport
   Formate [extracellular space] + H+ [extracellular space] => Formate [cytosol] + H+ [cytosol]
   Genes: WP_014795427.1

20. D-fructose transport in via proton symport (periplasm)
   D-Fructose [periplasm] + H+ [periplasm] => D-Fructose [cytosol] + H+ [cytosol]
   Genes: WP_014794991.1

21. Galactitol transport via PEP:Pyr PTS
   Phosphoenolpyruvate [cytosol] + Galactitol [extracellular space] => Galactitol 1-phosphate [cytosol] + Pyruvate [cytosol]

22. D-galacturonate transport via proton symport, reversible
   D-Galacturonate [extracellular space] + H+ [extracellular space] <=> D-Galacturonate [cytosol] + H+ [cytosol]
   Genes: WP_014792281.1 or WP_014792863.1 or WP_014795713.1

23. D-glucuronate transport via proton symport, reversible
   D-Glucuronate [extracellular space] + H+ [extracellular space] <=> D-Glucuronate [cytosol] + H+ [cytosol]
   Genes: WP_014792281.1 or WP_014792863.1 or WP_014795713.1

24. L-glutamine transport via ABC system, EC 3.6.3.21
   ATP [cytosol] + H2O [cytosol] + L-Glutamine [extracellular space] => ADP [cytosol] + L-Glutamine [cytosol] + H+ [cytosol] + Phosphate [cytosol]
   Genes: (WP_014792565.1 and WP_014795794.1 and WP_014795796.1) or (WP_014792896.1 and WP_014792898.1 and WP_014795794.1 and WP_019849658.1) or (WP_014795674.1 and WP_014795675.1 and WP_014795676.1 and WP_014795677.1)

25. L-glutamate transport via ABC system, EC 3.6.3.21
   ATP [cytosol] + H2O [cytosol] + L-Glutamate [extracellular space] => ADP [cytosol] + L-Glutamate [cytosol] + H+ [cytosol] + Phosphate [cytosol]
   Genes: WP_014795794.1 and WP_014795795.1

26. L glutamate transport via proton symport  reversible
   L-Glutamate [extracellular space] + H+ [extracellular space] <=> L-Glutamate [cytosol] + H+ [cytosol]
   Genes: WP_014792507.1 or WP_014792647.1

27. Na+/glutamate symport
   L-Glutamate [extracellular space] + Sodium [extracellular space] => L-Glutamate [cytosol] + Sodium [cytosol]
   Genes: WP_014792507.1

28. Glycine betaine transport via ABC system
   ATP [cytosol] + H2O [cytosol] + Glycine betaine [extracellular space] => ADP [cytosol] + Glycine betaine [cytosol] + H+ [cytosol] + Phosphate [cytosol]
   Genes: WP_014793724.1 and WP_014793725.1 and WP_014793726.1

29. Glycine betaine transport via proton symport, reversible
   Glycine betaine [extracellular space] + H+ [extracellular space] <=> Glycine betaine [cytosol] + H+ [cytosol]
   Genes: WP_014795433.1 or WP_014795438.1

30. Hexadecanoate transport via proton symport
   H+ [periplasm] + Hexadecanoate (n-C16:0) [periplasm] => H+ [cytosol] + Hexadecanoate (n-C16:0) [cytosol]
   Genes: WP_014795873.1

31. L histidine reversible transport via proton symport
   H+ [extracellular space] + L-Histidine [extracellular space] <=> H+ [cytosol] + L-Histidine [cytosol]
   Genes: WP_014793179.1

32. Indoleacetaldehyde transport  extracellular
   Indole 3 acetaldehyde [cytosol] <=> Indole 3 acetaldehyde [extracellular space]

33. L-isoleucine transport via ABC system
   ATP [cytosol] + H2O [cytosol] + L-Isoleucine [extracellular space] => ADP [cytosol] + H+ [cytosol] + L-Isoleucine [cytosol] + Phosphate [cytosol]
   Genes: WP_014795195.1 and WP_014795947.1 and WP_014795948.1 and WP_014795949.1 and WP_014795950.1

34. L isoleucine reversible transport via proton symport
   H+ [extracellular space] + L-Isoleucine [extracellular space] <=> H+ [cytosol] + L-Isoleucine [cytosol]
   Genes: WP_014793685.1 or (WP_014794756.1 and WP_014794757.1)

35. Inositol transport in via proton symport
   H+ [extracellular space] + Myo-Inositol [extracellular space] <=> H+ [cytosol] + Myo-Inositol [cytosol]
   Genes: WP_014794991.1

36. Isethionate transport via ABC system
   ATP [cytosol] + H2O [cytosol] + Isethionate [extracellular space] => ADP [cytosol] + H+ [cytosol] + Phosphate [cytosol] + Isethionate [cytosol]
   Genes: WP_014792728.1 and WP_014794834.1 and WP_014794836.1

37. L-leucine transport via ABC system
   ATP [cytosol] + H2O [cytosol] + L-Leucine [extracellular space] => ADP [cytosol] + H+ [cytosol] + L-Leucine [cytosol] + Phosphate [cytosol]
   Genes: WP_014795195.1 and WP_014795947.1 and WP_014795948.1 and WP_014795949.1 and WP_014795950.1

38. L leucine reversible transport via proton symport
   H+ [extracellular space] + L-Leucine [extracellular space] <=> H+ [cytosol] + L-Leucine [cytosol]
   Genes: WP_014793685.1 or (WP_014794756.1 and WP_014794757.1)

39. Maltose transport via ABC system, EC 3.6.3.19
   ATP [cytosol] + H2O [cytosol] + Maltose [extracellular space] => ADP [cytosol] + H+ [cytosol] + Maltose [cytosol] + Phosphate [cytosol]

40. MAN6P transport inout via proton symport
   H+ [extracellular space] + D-Mannose 6-phosphate [extracellular space] <=> H+ [cytosol] + D-Mannose 6-phosphate [cytosol]

41. L-methionine transport via ABC system
   ATP [cytosol] + H2O [cytosol] + L-Methionine [extracellular space] => ADP [cytosol] + H+ [cytosol] + L-Methionine [cytosol] + Phosphate [cytosol]
   Genes: WP_014793291.1 and WP_014793292.1 and WP_014793293.1

42. Magnesium transport via ABC system, EC 3.6.3.2
   ATP [cytosol] + H2O [cytosol] + Magnesium [extracellular space] => ADP [cytosol] + H+ [cytosol] + Magnesium [cytosol] + Phosphate [cytosol]
   Genes: WP_014794708.1

43. Manganese transport via ABC system, EC 3.6.3.35
   ATP [cytosol] + H2O [cytosol] + Mn2+ [extracellular space] => ADP [cytosol] + H+ [cytosol] + Mn2+ [cytosol] + Phosphate [cytosol]
   Genes: WP_014794281.1 and WP_014794282.1 and WP_014794283.1

44. Molybdate transport via ABC system, EC 3.6.3.29
   ATP [cytosol] + H2O [cytosol] + Molybdate [extracellular space] => ADP [cytosol] + H+ [cytosol] + Molybdate [cytosol] + Phosphate [cytosol]
   Genes: WP_014795372.1 or (WP_014795653.1 and WP_014795654.1 and WP_014795655.1) or (WP_014795653.1 and WP_014795654.1 and WP_014795655.1 and WP_041917301.1)

45. Methanesulfonate transport via ABC system
   ATP [cytosol] + H2O [cytosol] + Methanesulfonate [extracellular space] => ADP [cytosol] + H+ [cytosol] + Methanesulfonate [cytosol] + Phosphate [cytosol]
   Genes: WP_014792728.1 and WP_014794834.1 and WP_014794836.1

46. O-antigen unit (O5) translocase
   H+ [periplasm] + Undecaprenyl diphosphate galactose-rhamnose-mannose-abequose-acetyl [cytosol] => H+ [cytosol] + Undecaprenyl diphosphate galactose-rhamnose-mannose-abequose-acetyl [periplasm]

47. O-antigen unit (O5) translocase
   Undecaprenyl diphosphate galactose-rhamnose-mannose-abequose-acetyl [periplasm] => Undecaprenyl diphosphate galactose-rhamnose-mannose-abequose-acetyl [extracellular space]

48. PACt2r
   H+ [extracellular space] + Phenylacetic acid [extracellular space] <=> H+ [cytosol] + Phenylacetic acid [cytosol]

49. L phenylalanine reversible transport via proton symport
   H+ [extracellular space] + L-Phenylalanine [extracellular space] <=> H+ [cytosol] + L-Phenylalanine [cytosol]
   Genes: WP_014793179.1

50. Phosphate transport via ABC system, EC 3.6.3.27
   ATP [cytosol] + H2O [cytosol] + Phosphate [extracellular space] => ADP [cytosol] + H+ [cytosol] + 2 Phosphate [cytosol]
   Genes: WP_014793094.1 or (WP_014793091.1 and WP_014793092.1 and WP_014793093.1 and WP_014793094.1)

51. Phosphate transport in/out via three Na+ symporter
   3 Sodium [extracellular space] + Phosphate [extracellular space] => 3 Sodium [cytosol] + Phosphate [cytosol]
   Genes: WP_014795232.1

52. L-proline transport via ABC system
   ATP [cytosol] + H2O [cytosol] + L-Proline [extracellular space] => ADP [cytosol] + H+ [cytosol] + Phosphate [cytosol] + L-Proline [cytosol]
   Genes: WP_014793724.1 and WP_014793725.1 and WP_014793726.1

53. Raffinose transport in via proton symport
   H+ [extracellular space] + Raffinose [extracellular space] => H+ [cytosol] + Raffinose [cytosol]

54. L serine reversible transport via proton symport
   H+ [extracellular space] + L-Serine [extracellular space] <=> H+ [cytosol] + L-Serine [cytosol]
   Genes: WP_014793817.1

55. Sulfate transport in via proton symport
   H+ [extracellular space] + Sulfate [extracellular space] => H+ [cytosol] + Sulfate [cytosol]
   Genes: WP_014793789.1 or WP_014793921.1 or WP_014794422.1

56. Sulfur diffusion
   Sulfur [extracellular space] <=> Sulfur [cytosol]
   Genes: none (spontaneous)

57. Sulfate transport via ABC system, EC 3.6.3.25
   ATP [cytosol] + H2O [cytosol] + Sulfate [extracellular space] => ADP [cytosol] + H+ [cytosol] + Phosphate [cytosol] + Sulfate [cytosol]
   Genes: WP_014794006.1

58. Tartrate/succinate antiporter
   Succinate [cytosol] + L-tartrate [extracellular space] <=> L-tartrate [cytosol] + Succinate [extracellular space]

59. Thiamine transport via ABC system
   ATP [cytosol] + H2O [cytosol] + Thiamin [extracellular space] => ADP [cytosol] + H+ [cytosol] + Phosphate [cytosol] + Thiamin [cytosol]

60. L tryptophan reversible transport via proton symport
   H+ [extracellular space] + L-Tryptophan [extracellular space] <=> H+ [cytosol] + L-Tryptophan [cytosol]
   Genes: WP_014793179.1

61. L tyrosine reversible transport via proton symport
   H+ [extracellular space] + L-Tyrosine [extracellular space] <=> H+ [cytosol] + L-Tyrosine [cytosol]
   Genes: WP_014793179.1

62. Uracil transport in via proton symport
   H+ [extracellular space] + Uracil [extracellular space] => H+ [cytosol] + Uracil [cytosol]
   Genes: WP_014794229.1 or WP_014795080.1

63. L-valine transport via ABC system
   ATP [cytosol] + H2O [cytosol] + L-Valine [extracellular space] => ADP [cytosol] + H+ [cytosol] + Phosphate [cytosol] + L-Valine [cytosol]
   Genes: WP_014795195.1 and WP_014795947.1 and WP_014795948.1 and WP_014795949.1 and WP_014795950.1

64. L valine reversible transport via proton symport
   H+ [extracellular space] + L-Valine [extracellular space] <=> H+ [cytosol] + L-Valine [cytosol]
   Genes: WP_014793685.1 or (WP_014794756.1 and WP_014794757.1)

65. Zinc transport via ABC system, EC 3.6.3.5
   ATP [cytosol] + H2O [cytosol] + Zinc [extracellular space] => ADP [cytosol] + H+ [cytosol] + Phosphate [cytosol] + Zinc [cytosol]
   Genes: WP_014794281.1 and WP_014794282.1 and WP_014794283.1

66. Nitrite transport in via proton symport, reversible
   H+ [extracellular space] + Nitrite [extracellular space] <=> H+ [cytosol] + Nitrite [cytosol]

67. Nitrate transport in via nitrite antiport
   Nitrite [cytosol] + Nitrate [extracellular space] => Nitrate [cytosol] + Nitrite [extracellular space]
   Genes: WP_014792349.1

Subsystem: Transport